Peptidoglycan recycling in Jejuibacter calystegiae

Class: Cell wall biogenesis. Proteins placed by automatic annotation (unreviewed entries).

Member: N-acetylglucosamine kinase (EC 2.7.1.59). Genes: nagK (FEM41_15640, A0A4P8YMQ1)
  N-acetyl-D-glucosamine + ATP = N-acetyl-D-glucosamine 6-phosphate + ADP + H(+) [RHEA:17417]
Member: anhydro-N-acetylmuramic acid kinase (EC 2.7.1.170). Genes: anmK (FEM41_16515, A0A4P8YK43)
  1,6-anhydro-N-acetyl-beta-muramate + ATP + H2O = N-acetyl-D-muramate 6-phosphate + ADP + H(+) [RHEA:24952]
Member: N-acetylmuramic acid 6-phosphate etherase (EC 4.2.1.126). Genes: murQ (FEM41_23630, A0A4P8YQ53)
  N-acetyl-D-muramate 6-phosphate + H2O = N-acetyl-D-glucosamine 6-phosphate + (R)-lactate [RHEA:26410]
Member: UDP-N-acetylmuramate L-alanyl-gamma-D-glutamyl-meso-2,6-diaminoheptanedioate ligase (EC 6.3.2.45). Genes: mpl (FEM41_08115, A0A4P8YM93)
  UDP-N-acetyl-alpha-D-muramate + L-alanyl-gamma-D-glutamyl-meso-2,6-diaminopimelate + ATP = UDP-N-acetyl-alpha-D-muramoyl-L-alanyl-gamma-D-glutamyl-meso-2,6-diaminopimelate + ADP + phosphate + H(+) [RHEA:29563]
Other members. Genes: nagZ (FEM41_15580, A0A4P8YPC1)
